# Butanoate metabolism - Acinetobacter gyllenbergii
KEGG pathway agyl00650
Organism: Acinetobacter gyllenbergii (Prokaryotes > Bacteria > other Gammaproteobacteria > Acinetobacter)
Genes are placed on KEGG's reference pathway by orthology. The organism may not use every step.
Class: Metabolism > Carbohydrate metabolism

GABA (gamma-Aminobutyrate) shunt (module M00027, partly present)
(1) L-Glutamate => 4-Aminobutanoate. Reaction R00261. No gene is listed for this step.
(2) 4-Aminobutanoate <=> Succinate semialdehyde. 4-Aminobutanoate + 2-Oxoglutarate <=> Succinate semialdehyde + L-Glutamate (R01648, EC 2.6.1.19). Catalysed by 4-aminobutyrate aminotransferase: FPL18_13825.
(3) Succinate semialdehyde => Succinate. Succinate semialdehyde + NAD+ + H2O <=> Succinate + NADH + H+ (R00713, EC 1.2.1.16). Catalysed by succinate-semialdehyde dehydrogenase / glutarate-semialdehyde dehydrogenase: FPL18_13830, FPL18_19175. Alternatively: Succinate semialdehyde + NADP+ + H2O <=> Succinate + NADPH + H+ (R00714, EC 1.2.1.16, 1.2.1.79). Catalysed by succinate-semialdehyde dehydrogenase / glutarate-semialdehyde dehydrogenase: FPL18_13830, FPL18_19175.

Ketone body biosynthesis, acetyl-CoA => acetoacetate/3-hydroxybutyrate/acetone (module M00088, partly present)
(1) Acetyl-CoA <=> Acetoacetyl-CoA. 2 Acetyl-CoA <=> CoA + Acetoacetyl-CoA (R00238, EC 2.3.1.9). Catalysed by acetyl-CoA C-acetyltransferase: FPL18_10475, FPL18_10530, FPL18_14280.
(2) Acetoacetyl-CoA + Acetyl-CoA => (S)-3-Hydroxy-3-methylglutaryl-CoA. Reaction R01978. No gene is listed for this step.
(3) (S)-3-Hydroxy-3-methylglutaryl-CoA => Acetoacetate + Acetyl-CoA. (S)-3-Hydroxy-3-methylglutaryl-CoA <=> Acetyl-CoA + Acetoacetate (R01360, EC 4.1.3.4). Catalysed by hydroxymethylglutaryl-CoA lyase: FPL18_13735.
(4) Acetoacetate <=> (R)-3-Hydroxybutanoate. (R)-3-Hydroxybutanoate + NAD+ <=> Acetoacetate + NADH + H+ (R01361, EC 1.1.1.30). Catalysed by 3-hydroxybutyrate dehydrogenase: FPL18_11165.
(5) From the product of step 3: Acetoacetate => Acetone. Reaction R01366. No gene is listed for this step.

Further reactions
  Acetoacetate <=> Acetoacetyl-CoA. Succinyl-CoA + Acetoacetate <=> Succinate + Acetoacetyl-CoA (R00410, EC 2.8.3.5). Catalysed by 3-oxoacid CoA-transferase subunit A: FPL18_11150; 3-oxoacid CoA-transferase subunit B: FPL18_11145.
  Succinate <=> Fumarate. Quinone + Succinate <=> Hydroquinone + Fumarate (R02164, EC 1.3.5.1). Catalysed by succinate dehydrogenase flavoprotein subunit: FPL18_11420; succinate dehydrogenase iron-sulfur subunit: FPL18_11425; succinate dehydrogenase cytochrome b subunit: sdhC (FPL18_11410); succinate dehydrogenase membrane anchor subunit: sdhD (FPL18_11415).
  (R)-Malate <=> Pyruvate. (R)-Malate + NAD+ <=> Pyruvate + CO2 + NADH + H+ (R00215, EC 1.1.1.83). Catalysed by tartrate dehydrogenase/decarboxylase / D-malate dehydrogenase: FPL18_19195.
  Pyruvate => (S)-2-Acetolactate. (S)-2-Acetolactate + CO2 <=> 2 Pyruvate (R00226, EC 2.2.1.6). Catalysed by acetolactate synthase I/II/III large subunit: FPL18_04075, FPL18_13965; acetolactate synthase I/III small subunit: ilvN (FPL18_04070).
  Butanoyl-CoA => Crotonoyl-CoA. Butanoyl-CoA + FAD <=> FADH2 + Crotonoyl-CoA (R01175, EC 1.3.8.1). Catalysed by butyryl-CoA dehydrogenase: FPL18_06300.
  Crotonoyl-CoA <=> (S)-3-Hydroxybutanoyl-CoA. (S)-3-Hydroxybutanoyl-CoA <=> Crotonoyl-CoA + H2O (R03026, EC 4.2.1.17). Catalysed by enoyl-CoA hydratase: FPL18_06295, FPL18_15765; 3-hydroxyacyl-CoA dehydrogenase / enoyl-CoA hydratase / 3-hydroxybutyryl-CoA epimerase: FPL18_10470; 3-hydroxyacyl-CoA dehydrogenase / enoyl-CoA hydratase / 3-hydroxybutyryl-CoA epimerase / enoyl-CoA isomerase: fadB (FPL18_05230).
  (S)-3-Hydroxybutanoyl-CoA <=> Acetoacetyl-CoA. (S)-3-Hydroxybutanoyl-CoA + NAD+ <=> Acetoacetyl-CoA + NADH + H+ (R01975, EC 1.1.1.35). Catalysed by 3-hydroxyacyl-CoA dehydrogenase / enoyl-CoA hydratase / 3-hydroxybutyryl-CoA epimerase: FPL18_10470; 3-hydroxyacyl-CoA dehydrogenase / enoyl-CoA hydratase / 3-hydroxybutyryl-CoA epimerase / enoyl-CoA isomerase: fadB.
  (S)-3-Hydroxybutanoyl-CoA <=> Acetoacetyl-CoA. (S)-3-Hydroxybutanoyl-CoA + NADP+ <=> Acetoacetyl-CoA + NADPH + H+ (R01976, EC 1.1.1.157). Catalysed by 3-hydroxybutyryl-CoA dehydrogenase: FPL18_01535, FPL18_15775.
  (S)-3-Hydroxybutanoyl-CoA <=> (R)-3-Hydroxybutanoyl-CoA (R03276, EC 5.1.2.3). Catalysed by 3-hydroxyacyl-CoA dehydrogenase / enoyl-CoA hydratase / 3-hydroxybutyryl-CoA epimerase: FPL18_10470; 3-hydroxyacyl-CoA dehydrogenase / enoyl-CoA hydratase / 3-hydroxybutyryl-CoA epimerase / enoyl-CoA isomerase: fadB.
  (R)-3-Hydroxybutanoyl-CoA <=> Poly-beta-hydroxybutyrate. n (R)-3-Hydroxybutanoyl-CoA <=> Poly-beta-hydroxybutyrate + n CoA (R04254, EC 2.3.1.304). Catalysed by poly[(R)-3-hydroxyalkanoate] polymerase subunit PhaC: FPL18_04055.
  Succinyl-CoA <=> Succinate. Succinyl-CoA + Acetate <=> Acetyl-CoA + Succinate (R10343, EC 2.8.3.18). Catalysed by succinyl-CoA:acetate CoA-transferase: FPL18_08245.
